Riboflavin metabolism in unclassified Prevotella (metagenomic species pangenome msp_0918)
Subsystem of Gut microbiome atlas model msp_0918, a genome-scale metabolic model of unclassified Prevotella (metagenomic species pangenome msp_0918). It holds 8 reactions.
The model file names no subsystems; reactions are grouped by the subsystem or pathway that their identifiers have in BiGG, VMH, KEGG or MetaCyc, so a group may be only a fragment of its pathway.

- 3 H2O + GTP -> PPi + Formate + H+ + 2,5-Diamino-6-(5'-phosphoribosylamino)-4-pyrimidineone in the cytosol. GTP 7,8-8,9-dihydrolase (pyrophosphate-forming) (EC 3.5.4.25), no gene assigned.
- H2O + 5-Amino-6--5-phosphoribitylaminouracil -> Phosphate + H+ + 4--1-D-Ribitylamino-5-aminouracil in the cytosol. pyrimidine phosphatase (EC 3.1.3.-), no gene assigned.
- 4--1-D-Ribitylamino-5-aminouracil + 3-4-dihydroxy-2-butanone4-phosphate <-> 2 H2O + Phosphate + H+ + 6-7-Dimethyl-8--1-D-ribityllumazine in the cytosol. 6,7-Dimethyl-8-(1-D-ribityl)lumazine:6,7-dimethyl-8-(1-D-ribityl) (EC 2.5.1.9), no gene assigned.
- 2 6-7-Dimethyl-8--1-D-ribityllumazine -> Riboflavin + 4--1-D-Ribitylamino-5-aminouracil in the cytosol. 6,7-Dimethyl-8-(1-D-ribityl)lumazine:6,7-dimethyl-8-(1-D-ribityl) (EC 2.5.1.9), no gene assigned.
- ATP + Riboflavin -> ADP + FMN in the cytosol. ATP:riboflavin 5'-phosphotransferase (EC 2.7.1.26), no gene assigned.
- ATP + FMN -> PPi + FAD in the cytosol. ATP:FMN adenylyltransferase (EC 2.7.7.2), no gene assigned.
- H2O + FMN -> Phosphate + H+ + Riboflavin in the cytosol. Riboflavin-5-phosphate phosphohydrolase (acid optimum) (EC 3.1.3.2), no gene assigned.
- D-Ribulose5-phosphate -> Formate + H+ + 3-4-dihydroxy-2-butanone4-phosphate in the cytosol. 3,4-Dihydroxy-2-butanone 4-phosphate synthase (EC 4.1.99.12), no gene assigned.